Other glycan degradation - Photobacterium profundum
KEGG pathway ppr00511
Organism: Photobacterium profundum (Prokaryotes > Bacteria > other Gammaproteobacteria > Photobacterium)
The steps and any description are KEGG's general ones. This genome's genes are matched to them by orthology.
Class: Metabolism > Glycan biosynthesis and metabolism

[Genes]
* ECS0397 (PBPRB0034): putative beta-galactosidase [K01190; EC 3.2.1.23]
* S3323 (PBPRA2084): putative evolved beta-D-galactosidase, alpha subunit [K12111; EC 3.2.1.23]
* EBGC (PBPRA2085): putative evolved beta-D-galactosidase, beta subunit; cryptic gene [K12112]
* CHB (PBPRA0518): hypothetical N-acetyl-beta-hexosaminidase [K12373; EC 3.2.1.52]
* PLU1324 (PBPRA1033): putative beta-N-acetylhexosaminidase [K12373; EC 3.2.1.52]
* VV20591 (PBPRA1268): hypothetical protein [K12373; EC 3.2.1.52]
* AGR_C_28 (PBPRA0480): putative beta-mannosidase precursor [K01192; EC 3.2.1.25]
